Organism: Sulfidibacter corallicola M133, genome GCF_017498545.1 (Acidobacteriota); 12 of 12 orthologous groups of one pathway present.

- ArgA, N-acetylglutamate synthase (COG1246; EC 2.3.1.1): J3U87_RS15145 (WP_237383892.1, 175 aa), J3U87_RS24915 (WP_237378497.1, 153 aa), J3U87_RS31960 (WP_272932438.1, 10578 aa)
- ArgJ, Glutamate N-acetyltransferase (ornithine transacetylase) (COG1364; EC 2.3.1.1;EC 2.3.1.35): J3U87_RS15140 (WP_237383891.1, 409 aa)
- ArgB, N-acetylglutamate kinase (COG0548; EC 2.7.2.8): J3U87_RS02885 (WP_237381523.1, 269 aa), J3U87_RS15150 (WP_237383893.1, 248 aa)
- ArgC, N-acetyl-gamma-glutamylphosphate reductase (COG0002; EC 1.2.1.38): J3U87_RS02875 (WP_237381521.1, 349 aa), J3U87_RS15155 (WP_237383894.1, 347 aa)
- ArgD, Acetylornithine aminotransferase (COG0160; EC 2.6.1.11): J3U87_RS29915 (WP_237379464.1, 1009 aa)
- ArgD, Acetylornithine aminotransferase (COG4992; EC 2.6.1.11;EC 2.6.1.17): J3U87_RS02890 (WP_237381524.1, 409 aa), J3U87_RS10750 (WP_237383045.1, 405 aa)
- ArgE, Acetylornithine deacetylase (COG0624; EC 3.5.1.16): J3U87_RS15110 (WP_237383885.1, 469 aa), J3U87_RS19825 (WP_237377514.1, 387 aa), J3U87_RS31925 (WP_237379862.1, 581 aa), J3U87_RS32330 (WP_237379940.1, 337 aa)
- CarA, Carbamoylphosphate synthase small subunit (COG0505; EC 6.3.5.5): J3U87_RS15080 (WP_237383879.1, 361 aa)
- CarB, Carbamoylphosphate synthase large subunit (COG0458; EC 6.3.5.5): J3U87_RS15085 (WP_237383880.1, 1069 aa), J3U87_RS17805 (WP_237384407.1, 328 aa), J3U87_RS17955 (WP_237384435.1, 324 aa), J3U87_RS20110 (WP_237377569.1, 406 aa)
- ArgF, Ornithine carbamoyltransferase (COG0078; EC 2.1.3.3): J3U87_RS14250 (WP_237383720.1, 325 aa)
- ArgG, Argininosuccinate synthase (COG0137; EC 6.3.4.5): J3U87_RS11430 (WP_237383167.1, 421 aa), J3U87_RS32365 (WP_237379946.1, 399 aa)
- ArgH, Argininosuccinate lyase (COG0165; EC 4.3.2.1): J3U87_RS11435 (WP_237383168.1, 460 aa)

Pathway or system: Arginine biosynthesis.
